Vitamin B6 metabolism in Bacteroides rodentium JCM 16496
Subsystem of AGORA2 Bacteroides rodentium JCM 16496, a genome-scale metabolic model of Bacteroides rodentium JCM 16496, version 2.01. It holds 13 reactions and 10 genes.

1. Erythrose 4-phosphate dehydrogenase (E4PD), EC 1.2.1.72
   D-Erythrose 4-phosphate + Water + Nicotinamide adenine dinucleotide <-> 4-Phospho-D-erythronate + 2 proton + Nicotinamide adenine dinucleotide - reduced  (cytosol)
   Genes: Bacteroides_rodentium_JCM_16496__.RAST.CDS.4101

2. Erythronate 4-phosphate (4per) dehydrogenase (PERD), EC 1.1.1.290
   4-Phospho-D-erythronate + Nicotinamide adenine dinucleotide <-> proton + Nicotinamide adenine dinucleotide - reduced + 2-Oxo-3-hydroxy-4-phosphobutanoate  (cytosol)
   Genes: Bacteroides_rodentium_JCM_16496__.RAST.CDS.5093 or Bacteroides_rodentium_JCM_16496__.RAST.CDS.5094

3. O-Phospho-4-hydroxy-L-threonine:2-oxoglutarate aminotransferase (OHPBAT), EC 2.6.1.52
   L-glutamate + 2-Oxo-3-hydroxy-4-phosphobutanoate <-> 2-Oxoglutarate + O-Phospho-4-hydroxy-L-threonine  (cytosol)
   Genes: Bacteroides_rodentium_JCM_16496__.RAST.CDS.3790

4. 4-Hydroxy-L-threonine synthase (4HTHRS), EC 4.2.3.1
   Water + O-Phospho-4-hydroxy-L-threonine -> 4-Hydroxy-L-threonine + hydrogenphosphate  (cytosol)
   Genes: Bacteroides_rodentium_JCM_16496__.RAST.CDS.1826

5. NAD-dependent threonine 4-phosphate dehydrogenase (PHTHRDH), EC 1.1.1.262
   Nicotinamide adenine dinucleotide + O-Phospho-4-hydroxy-L-threonine <-> 2-Amino-3-oxo-4-phosphonooxybutyrate + proton + Nicotinamide adenine dinucleotide - reduced  (cytosol)
   Genes: Bacteroides_rodentium_JCM_16496__.RAST.CDS.3247 or Bacteroides_rodentium_JCM_16496__.RAST.CDS.3248

6. pyridoxine 5-phosphate synthase (PDX5PSYN), EC 2.6.99.2
   3-Amino-2-oxopropyl phosphate + 1-deoxy-D-xylulose 5-phosphate -> 2 Water + proton + Pyridoxine 5-phosphate + hydrogenphosphate  (cytosol)
   Genes: Bacteroides_rodentium_JCM_16496__.RAST.CDS.2729

7. Pyridoxine 5-Phosphate Oxidase (PDX5PO), EC 1.4.3.5
   O2 + Pyridoxine 5-phosphate -> Hydrogen peroxide + Pyridoxal 5-phosphate  (cytosol)
   Genes: Bacteroides_rodentium_JCM_16496__.RAST.CDS.3749

8. pyridoxine 5-phosphate oxidase (anaerboic (PDX5PO2), EC 1.4.3.5
   Nicotinamide adenine dinucleotide + Pyridoxine 5-phosphate -> proton + Nicotinamide adenine dinucleotide - reduced + Pyridoxal 5-phosphate  (cytosol)

9. Pyridoxine biosynthesis glutamine amidotransferase (PLPS), EC 2.4.2.-
   Glyceraldehyde 3-phosphate + L-glutamine + D-ribulose 5-phosphate(2-) -> L-glutamate + 3 Water + proton + hydrogenphosphate + Pyridoxal 5-phosphate  (cytosol)

10. Pyridoxamine Kinase (PYDAMK), EC 2.7.1.35
   ATP + Pyridoxamine -> ADP + proton + Pyridoxamine 5-phosphate  (cytosol)
   Genes: Bacteroides_rodentium_JCM_16496__.RAST.CDS.141

11. Pyridoxamine 5-Phosphate Oxidase (PYAM5POr), EC 1.4.3.5
   Water + O2 + Pyridoxamine 5-phosphate -> Hydrogen peroxide + Ammonium + Pyridoxal 5-phosphate  (cytosol)
   Genes: Bacteroides_rodentium_JCM_16496__.RAST.CDS.3749

12. Pyridoxal Kinase (PYDXK), EC 2.7.1.35
   ATP + Pyridoxal -> ADP + proton + Pyridoxal 5-phosphate  (cytosol)
   Genes: Bacteroides_rodentium_JCM_16496__.RAST.CDS.141

13. Pyridoxine Kinase (PYDXNK), EC 2.7.1.35
   ATP + Pyridoxine -> ADP + proton + Pyridoxine 5-phosphate  (cytosol)
   Genes: Bacteroides_rodentium_JCM_16496__.RAST.CDS.141

Genes: Bacteroides_rodentium_JCM_16496__.RAST.CDS.1826, Bacteroides_rodentium_JCM_16496__.RAST.CDS.4101, Bacteroides_rodentium_JCM_16496__.RAST.CDS.3790, Bacteroides_rodentium_JCM_16496__.RAST.CDS.3749, Bacteroides_rodentium_JCM_16496__.RAST.CDS.2729, Bacteroides_rodentium_JCM_16496__.RAST.CDS.5093, Bacteroides_rodentium_JCM_16496__.RAST.CDS.5094, Bacteroides_rodentium_JCM_16496__.RAST.CDS.3247, Bacteroides_rodentium_JCM_16496__.RAST.CDS.3248, Bacteroides_rodentium_JCM_16496__.RAST.CDS.141